One subsystem of EMBL GEMs Legionella shakespearei DSM 23087, a genome-scale metabolic model of Legionella shakespearei DSM 23087: 4 reactions and 5 genes.
The model file names no subsystems; reactions are grouped by the subsystem or pathway that their identifiers have in BiGG, VMH, KEGG or MetaCyc, so a group may be only a fragment of its pathway.

reaction | equation | compartment | EC | gene rule | PMID
Malic enzyme (NAD) | L-Malate + NAD+ -> CO2 + NADH + Pyruvate | cytosol | 1.1.1.39 | WP_018576940.1 or WP_018577823.1 or WP_026253884.1 | -
Malic enzyme (NADP) | L-Malate + NADP+ -> CO2 + NADPH + Pyruvate | cytosol | 1.1.1.40 | WP_018577823.1 | -
Inorganic diphosphatase | H2O + Diphosphate -> H+ + 2 Phosphate | cytosol | 3.6.1.1 | WP_018578635.1 or WP_026253909.1 | -
Inorganic triphosphatase | H2O + Inorganic triphosphate -> H+ + Phosphate + Diphosphate | cytosol | 3.6.1.25 | WP_026253909.1 | -

Subsystem: Anaplerotic Reactions